CCNK
Organism: Homo sapiens

Predicted complexes listed under this subunit:
CCNK, NEK3, CDK13, SPSB3, TTC9C, FBXO44 [hu.MAP]